ecMitoYeast (mitoYeast-GEM): Tyrosine metabolism
Organism: Saccharomyces cerevisiae S288C
82 reactions and 17 genes.

reaction | equation | compartment | EC | gene rule | PMID
arm_r_0165: mitochondrial alcohol dehydrogenase (arm) | acetaldehyde + H+ + NADH => pmet_r_0165 | mitochondrion | - | ADH4 [YGL256W] or ADH3 [YMR083W] | -
r_0165No1: mitochondrial alcohol dehydrogenase (No1) | 3.0864e-07 holo_prot_P10127 + pmet_r_0165 => ethanol + NAD | mitochondrion | - | ADH4 [YGL256W] | -
r_0165No2: mitochondrial alcohol dehydrogenase (No2) | 9.8155e-07 holo_prot_P07246 + pmet_r_0165 => ethanol + NAD | mitochondrion | - | ADH3 [YMR083W] | -
arm_r_0166: aldehyde dehydrogenase (2-methylbutanol, NAD) (arm) | 2-methylbutanal + H+ + NADH => pmet_r_0166 | cytoplasm | - | ADH5 [YBR145W] or SFA1 [YDL168W] or ADH1 [YOL086C] | -
r_0166No1: aldehyde dehydrogenase (2-methylbutanol, NAD) (No1) | 3.1281e-05 holo_prot_P38113 + pmet_r_0166 => 2-methylbutanol + NAD | cytoplasm | - | ADH5 [YBR145W] | -
r_0166No2: aldehyde dehydrogenase (2-methylbutanol, NAD) (No2) | 8.0515e-06 holo_prot_P32771 + pmet_r_0166 => 2-methylbutanol + NAD | cytoplasm | - | SFA1 [YDL168W] | -
r_0166No3: aldehyde dehydrogenase (2-methylbutanol, NAD) (No3) | 3.0864e-07 holo_prot_P00330 + pmet_r_0166 => 2-methylbutanol + NAD | cytoplasm | - | ADH1 [YOL086C] | -
arm_r_0167: aldehyde dehydrogenase (2-methylbutanol, NAD) (arm) | 2-methylbutanal + H+ + NADH => pmet_r_0167 | mitochondrion | - | ADH4 [YGL256W] or ADH3 [YMR083W] | -
r_0167No1: aldehyde dehydrogenase (2-methylbutanol, NAD) (No1) | 3.0864e-07 holo_prot_P10127 + pmet_r_0167 => 2-methylbutanol + NAD | mitochondrion | - | ADH4 [YGL256W] | -
r_0167No2: aldehyde dehydrogenase (2-methylbutanol, NAD) (No2) | 3.1281e-05 holo_prot_P07246 + pmet_r_0167 => 2-methylbutanol + NAD | mitochondrion | - | ADH3 [YMR083W] | -
arm_r_0169: aldehyde dehydrogenase (2-phenylethanol, NAD) (arm) | H+ + NADH + phenylacetaldehyde => pmet_r_0169 | cytoplasm | - | ADH5 [YBR145W] or SFA1 [YDL168W] or ADH1 [YOL086C] | -
r_0169No1: aldehyde dehydrogenase (2-phenylethanol, NAD) (No1) | 3.1281e-05 holo_prot_P38113 + pmet_r_0169 => 2-phenylethanol + NAD | cytoplasm | - | ADH5 [YBR145W] | -
r_0169No2: aldehyde dehydrogenase (2-phenylethanol, NAD) (No2) | 8.0515e-06 holo_prot_P32771 + pmet_r_0169 => 2-phenylethanol + NAD | cytoplasm | - | SFA1 [YDL168W] | -
r_0169No3: aldehyde dehydrogenase (2-phenylethanol, NAD) (No3) | 3.0864e-07 holo_prot_P00330 + pmet_r_0169 => 2-phenylethanol + NAD | cytoplasm | - | ADH1 [YOL086C] | -
arm_r_0170: aldehyde dehydrogenase (2-phenylethanol, NAD) (arm) | H+ + NADH + phenylacetaldehyde => pmet_r_0170 | mitochondrion | - | ADH4 [YGL256W] or ADH3 [YMR083W] | -
r_0170No1: aldehyde dehydrogenase (2-phenylethanol, NAD) (No1) | 3.0864e-07 holo_prot_P10127 + pmet_r_0170 => 2-phenylethanol + NAD | mitochondrion | - | ADH4 [YGL256W] | -
r_0170No2: aldehyde dehydrogenase (2-phenylethanol, NAD) (No2) | 3.1281e-05 holo_prot_P07246 + pmet_r_0170 => 2-phenylethanol + NAD | mitochondrion | - | ADH3 [YMR083W] | -
arm_r_0172: aldehyde dehydrogenase (3-aminopropanal, NAD) (arm) | 3-aminopropanal + H2O + NAD => pmet_r_0172 | cytoplasm | - | HFD1 [YMR110C] or ALD3 [YMR169C] or ALD2 [YMR170C] | -
r_0172No1: aldehyde dehydrogenase (3-aminopropanal, NAD) (No1) | 4.1152e-06 holo_prot_Q04458 + pmet_r_0172 => beta-alanine + 2 H+ + NADH | cytoplasm | - | HFD1 [YMR110C] | -
r_0172No2: aldehyde dehydrogenase (3-aminopropanal, NAD) (No2) | 4.1152e-06 holo_prot_P54114 + pmet_r_0172 => beta-alanine + 2 H+ + NADH | cytoplasm | - | ALD3 [YMR169C] | -
r_0172No3: aldehyde dehydrogenase (3-aminopropanal, NAD) (No3) | 8.7627e-06 holo_prot_P47771 + pmet_r_0172 => beta-alanine + 2 H+ + NADH | cytoplasm | - | ALD2 [YMR170C] | -
arm_r_0179: aldehyde dehydrogenase (isoamyl alcohol, NAD) (arm) | 3-methylbutanal + H+ + NADH => pmet_r_0179 | cytoplasm | - | ADH5 [YBR145W] or SFA1 [YDL168W] or ADH1 [YOL086C] | -
r_0179No1: aldehyde dehydrogenase (isoamyl alcohol, NAD) (No1) | 3.1281e-05 holo_prot_P38113 + pmet_r_0179 => isoamylol + NAD | cytoplasm | - | ADH5 [YBR145W] | -
r_0179No2: aldehyde dehydrogenase (isoamyl alcohol, NAD) (No2) | 8.0515e-06 holo_prot_P32771 + pmet_r_0179 => isoamylol + NAD | cytoplasm | - | SFA1 [YDL168W] | -
r_0179No3: aldehyde dehydrogenase (isoamyl alcohol, NAD) (No3) | 3.0864e-07 holo_prot_P00330 + pmet_r_0179 => isoamylol + NAD | cytoplasm | - | ADH1 [YOL086C] | -
arm_r_0180: aldehyde dehydrogenase (isoamyl alcohol, NAD) (arm) | 3-methylbutanal + H+ + NADH => pmet_r_0180 | mitochondrion | - | ADH4 [YGL256W] or ADH3 [YMR083W] | -
r_0180No1: aldehyde dehydrogenase (isoamyl alcohol, NAD) (No1) | 3.0864e-07 holo_prot_P10127 + pmet_r_0180 => isoamylol + NAD | mitochondrion | - | ADH4 [YGL256W] | -
r_0180No2: aldehyde dehydrogenase (isoamyl alcohol, NAD) (No2) | 3.1281e-05 holo_prot_P07246 + pmet_r_0180 => isoamylol + NAD | mitochondrion | - | ADH3 [YMR083W] | -
arm_r_0182: aldehyde dehydrogenase (isobutyl alcohol, NAD) (arm) | H+ + isobutyraldehyde + NADH => pmet_r_0182 | cytoplasm | - | ADH5 [YBR145W] or SFA1 [YDL168W] or ADH1 [YOL086C] | -
r_0182No1: aldehyde dehydrogenase (isobutyl alcohol, NAD) (No1) | 3.1281e-05 holo_prot_P38113 + pmet_r_0182 => isobutanol + NAD | cytoplasm | - | ADH5 [YBR145W] | -
r_0182No2: aldehyde dehydrogenase (isobutyl alcohol, NAD) (No2) | 8.0515e-06 holo_prot_P32771 + pmet_r_0182 => isobutanol + NAD | cytoplasm | - | SFA1 [YDL168W] | -
r_0182No3: aldehyde dehydrogenase (isobutyl alcohol, NAD) (No3) | 3.0864e-07 holo_prot_P00330 + pmet_r_0182 => isobutanol + NAD | cytoplasm | - | ADH1 [YOL086C] | -
arm_r_0183: aldehyde dehydrogenase (isobutyl alcohol, NAD) (arm) | H+ + isobutyraldehyde + NADH => pmet_r_0183 | mitochondrion | - | ADH4 [YGL256W] or ADH3 [YMR083W] | -
r_0183No1: aldehyde dehydrogenase (isobutyl alcohol, NAD) (No1) | 3.0864e-07 holo_prot_P10127 + pmet_r_0183 => isobutanol + NAD | mitochondrion | - | ADH4 [YGL256W] | -
r_0183No2: aldehyde dehydrogenase (isobutyl alcohol, NAD) (No2) | 3.1281e-05 holo_prot_P07246 + pmet_r_0183 => isobutanol + NAD | mitochondrion | - | ADH3 [YMR083W] | -
arm_r_0185: aldehyde dehydrogenase (phenylacetaldehyde, NAD) (arm) | H2O + NAD + phenylacetaldehyde => pmet_r_0185 | cytoplasm | - | ALD3 [YMR169C] or ALD2 [YMR170C] | -
r_0185No1: aldehyde dehydrogenase (phenylacetaldehyde, NAD) (No1) | 5.5556e-06 holo_prot_P54114 + pmet_r_0185 => 2 H+ + NADH + phenylacetic acid | cytoplasm | - | ALD3 [YMR169C] | -
r_0185No2: aldehyde dehydrogenase (phenylacetaldehyde, NAD) (No2) | 8.7627e-06 holo_prot_P47771 + pmet_r_0185 => 2 H+ + NADH + phenylacetic acid | cytoplasm | - | ALD2 [YMR170C] | -
arm_r_0186: aldehyde dehydrogenase (tryptophol, NAD) (arm) | H+ + indol-3-ylacetaldehyde + NADH => pmet_r_0186 | cytoplasm | - | ADH5 [YBR145W] or SFA1 [YDL168W] or ADH1 [YOL086C] | -
r_0186No1: aldehyde dehydrogenase (tryptophol, NAD) (No1) | 3.1281e-05 holo_prot_P38113 + pmet_r_0186 => NAD + tryptophol | cytoplasm | - | ADH5 [YBR145W] | -
r_0186No2: aldehyde dehydrogenase (tryptophol, NAD) (No2) | 8.0515e-06 holo_prot_P32771 + pmet_r_0186 => NAD + tryptophol | cytoplasm | - | SFA1 [YDL168W] | -
r_0186No3: aldehyde dehydrogenase (tryptophol, NAD) (No3) | 3.0864e-07 holo_prot_P00330 + pmet_r_0186 => NAD + tryptophol | cytoplasm | - | ADH1 [YOL086C] | -
arm_r_0187: aldehyde dehydrogenase (tryptophol, NAD) (arm) | H+ + indol-3-ylacetaldehyde + NADH => pmet_r_0187 | mitochondrion | - | ADH4 [YGL256W] or ADH3 [YMR083W] | -
r_0187No1: aldehyde dehydrogenase (tryptophol, NAD) (No1) | 3.0864e-07 holo_prot_P10127 + pmet_r_0187 => NAD + tryptophol | mitochondrion | - | ADH4 [YGL256W] | -
r_0187No2: aldehyde dehydrogenase (tryptophol, NAD) (No2) | 3.1281e-05 holo_prot_P07246 + pmet_r_0187 => NAD + tryptophol | mitochondrion | - | ADH3 [YMR083W] | -
r_0443No1: formaldehyde dehydrogenase (No1) | formaldehyde + glutathione + NAD + 0.00021701 holo_prot_P32771 => H+ + NADH + S-formylglutathione | cytoplasm | - | SFA1 [YDL168W] | -
r_1023No1: succinate-semialdehyde dehydrogenase (NADP) (No1) | H2O + NADP(+) + succinic semialdehyde + 0.000466012 holo_prot_P38067 => 2 H+ + NADPH + succinate | cytoplasm | - | UGA2 [YBR006W] | -
arm_r_0018: 2-aminoadipate transaminase (arm) | 2-oxoadipic acid + L-glutamate => pmet_r_0018 | cytoplasm | - | YER152C or ARO8 [YGL202W] or BNA3 [YJL060W] | -
r_0018No1: 2-aminoadipate transaminase (No1) | 1.8038e-07 holo_prot_P10356 + pmet_r_0018 => 2-oxoglutarate + L-2-aminoadipate | cytoplasm | - | YER152C | -
r_0216No1: aspartate transaminase (No1) | 2-oxoglutarate + L-aspartate + 8.6266e-07 holo_prot_P23542 => L-glutamate + oxaloacetate | cytoplasm | - | AAT2 [YLR027C] | -
r_0538No1: histidinol-phosphate transaminase (No1) | 3-(imidazol-4-yl)-2-oxopropyl dihydrogen phosphate + L-glutamate + 8.9606e-08 holo_prot_P07172 => 2-oxoglutarate + L-histidinol phosphate | cytoplasm | - | HIS5 [YIL116W] | -
r_0681No1: L-erythro-4-hydroxyglutamate:2-oxoglutarate aminotransferase (No1) | 2-oxoglutarate + erythro-4-hydroxy-L-glutamic acid + 8.6266e-07 holo_prot_P23542 => 4-hydroxy-2-oxoglutarate + L-glutamate | cytoplasm | - | AAT2 [YLR027C] | -
r_1063No1: tyrosine transaminase (No1) | 3-(4-hydroxyphenyl)pyruvate + L-glutamate + 2.3148e-07 holo_prot_P53090 => 2-oxoglutarate + L-tyrosine | cytoplasm | - | ARO8 [YGL202W] | -
r_0851No1: phenylalanine transaminase (No1) | 2-oxoglutarate + L-phenylalanine + 2.3148e-07 holo_prot_P53090 => keto-phenylpyruvate + L-glutamate | cytoplasm | - | ARO8 [YGL202W] | -
r_2118No1: tryptophan transaminase (No1) | keto-phenylpyruvate + L-tryptophan + 7.9365e-07 holo_prot_P38840 => indole-3-pyruvate + L-phenylalanine | cytoplasm | - | ARO9 [YHR137W] | -
r_2117No1: phenylalanine transaminase (No1) | L-phenylalanine + pyruvate + 2.3148e-07 holo_prot_P38840 => keto-phenylpyruvate + L-alanine | cytoplasm | - | ARO9 [YHR137W] | -
r_0851_REVNo1: phenylalanine transaminase (reversible) (No1) | keto-phenylpyruvate + L-glutamate + 2.3148e-07 holo_prot_P53090 => 2-oxoglutarate + L-phenylalanine | cytoplasm | - | ARO8 [YGL202W] | -
r_1056No1: tryptophan transaminase (No1) | 2-oxoglutarate + L-tryptophan + 7.9365e-07 holo_prot_P53090 => indole-3-pyruvate + L-glutamate | cytoplasm | - | ARO8 [YGL202W] | -
r_0216_REVNo1: aspartate transaminase (reversible) (No1) | L-glutamate + oxaloacetate + 4.8393e-07 holo_prot_P23542 => 2-oxoglutarate + L-aspartate | cytoplasm | - | AAT2 [YLR027C] | -
arm_r_0018_REV: 2-aminoadipate transaminase (reversible) (arm) | 2-oxoglutarate + L-2-aminoadipate => pmet_r_0018_REV | cytoplasm | - | YER152C or ARO8 [YGL202W] or BNA3 [YJL060W] | -
r_0018_REVNo1: 2-aminoadipate transaminase (reversible) (No1) | 9.992e-07 holo_prot_P10356 + pmet_r_0018_REV => 2-oxoadipic acid + L-glutamate | cytoplasm | - | YER152C | -
r_0018_REVNo2: 2-aminoadipate transaminase (reversible) (No2) | 9.992e-07 holo_prot_P53090 + pmet_r_0018_REV => 2-oxoadipic acid + L-glutamate | cytoplasm | - | ARO8 [YGL202W] | -
r_0018_REVNo3: 2-aminoadipate transaminase (reversible) (No3) | 3.6216e-05 holo_prot_P47039 + pmet_r_0018_REV => 2-oxoadipic acid + L-glutamate | cytoplasm | - | BNA3 [YJL060W] | -
r_1063_REVNo1: tyrosine transaminase (reversible) (No1) | 2-oxoglutarate + L-tyrosine + 5.5556e-07 holo_prot_P53090 => 3-(4-hydroxyphenyl)pyruvate + L-glutamate | cytoplasm | - | ARO8 [YGL202W] | -
r_2119No1: tyrosine transaminase (No1) | 3-(4-hydroxyphenyl)pyruvate + L-alanine + 1.8038e-07 holo_prot_P38840 => L-tyrosine + pyruvate | cytoplasm | - | ARO9 [YHR137W] | -
r_2119_REVNo1: tyrosine transaminase (reversible) (No1) | L-tyrosine + pyruvate + 5.5556e-07 holo_prot_P38840 => 3-(4-hydroxyphenyl)pyruvate + L-alanine | cytoplasm | - | ARO9 [YHR137W] | -
r_2117_REVNo1: phenylalanine transaminase (reversible) (No1) | keto-phenylpyruvate + L-alanine + 1.8038e-07 holo_prot_P38840 => L-phenylalanine + pyruvate | cytoplasm | - | ARO9 [YHR137W] | -
r_0018No2: 2-aminoadipate transaminase (No2) | 2.3148e-07 holo_prot_P53090 + pmet_r_0018 => 2-oxoglutarate + L-2-aminoadipate | cytoplasm | - | ARO8 [YGL202W] | -
r_0018No3: 2-aminoadipate transaminase (No3) | 1.8038e-07 holo_prot_P47039 + pmet_r_0018 => 2-oxoglutarate + L-2-aminoadipate | cytoplasm | - | BNA3 [YJL060W] | -
r_0163No1: alcohol dehydrogenase (ethanol to acetaldehyde) (No1) | ethanol + NAD + 1.9425e-06 holo_prot_P00331 => acetaldehyde + H+ + NADH | cytoplasm | - | ADH2 [YMR303C] | -
arm_r_2115: alcohol dehydrogenase, (acetaldehyde to ethanol) (arm) | acetaldehyde + H+ + NADH => pmet_r_2115 | cytoplasm | - | ADH5 [YBR145W] or ADH1 [YOL086C] | -
r_2115No1: alcohol dehydrogenase, (acetaldehyde to ethanol) (No1) | 9.8155e-07 holo_prot_P38113 + pmet_r_2115 => ethanol + NAD | cytoplasm | - | ADH5 [YBR145W] | -
r_2115No2: alcohol dehydrogenase, (acetaldehyde to ethanol) (No2) | 3.0864e-07 holo_prot_P00330 + pmet_r_2115 => ethanol + NAD | cytoplasm | - | ADH1 [YOL086C] | -
arm_r_2116: acetaldehyde dehydrogenase (arm) | acetaldehyde + H2O + NAD => pmet_r_2116 | cytoplasm | - | HFD1 [YMR110C] or ALD2 [YMR170C] | -
r_2116No1: acetaldehyde dehydrogenase (No1) | 1.41e-05 holo_prot_Q04458 + pmet_r_2116 => acetate + H+ + NADH | cytoplasm | - | HFD1 [YMR110C] | -
r_2116No2: acetaldehyde dehydrogenase (No2) | 8.7627e-06 holo_prot_P47771 + pmet_r_2116 => acetate + H+ + NADH | cytoplasm | - | ALD2 [YMR170C] | -
r_0217No1: aspartate transaminase (No1) | L-glutamate + oxaloacetate + 4.8393e-07 holo_prot_Q01802 => 2-oxoglutarate + L-aspartate | mitochondrion | - | AAT1 [YKL106W] | -
r_0682No1: L-erythro-4-hydroxyglutamate:2-oxoglutarate aminotransferase (No1) | 2-oxoglutarate + erythro-4-hydroxy-L-glutamic acid + 8.6266e-07 holo_prot_Q01802 => 4-hydroxy-2-oxoglutarate + L-glutamate | mitochondrion | - | AAT1 [YKL106W] | -
r_0218No1: aspartate transaminase (No1) | 2-oxoglutarate [peroxisome] + L-aspartate [peroxisome] + 8.6266e-07 holo_prot_P23542 [cytoplasm] => L-glutamate [peroxisome] + oxaloacetate [peroxisome] | several | - | AAT2 [YLR027C] | -
r_1065No1: tyrosine transaminase (No1) | 3-(4-hydroxyphenyl)pyruvate [peroxisome] + L-glutamate [peroxisome] + 4.1459e-07 holo_prot_P23542 [cytoplasm] => 2-oxoglutarate [peroxisome] + L-tyrosine [peroxisome] | several | - | AAT2 [YLR027C] | -
r_0683No1: L-erythro-4-hydroxyglutamate:2-oxoglutarate aminotransferase (No1) | 2-oxoglutarate [peroxisome] + erythro-4-hydroxy-L-glutamic acid [peroxisome] + 8.6266e-07 holo_prot_P23542 [cytoplasm] => 4-hydroxy-2-oxoglutarate [peroxisome] + L-glutamate [peroxisome] | several | - | AAT2 [YLR027C] | -
r_0218_REVNo1: aspartate transaminase (reversible) (No1) | L-glutamate [peroxisome] + oxaloacetate [peroxisome] + 4.8393e-07 holo_prot_P23542 [cytoplasm] => 2-oxoglutarate [peroxisome] + L-aspartate [peroxisome] | several | - | AAT2 [YLR027C] | -